IMP biosynthesis via de novo pathway in Halorubrum halodurans

Class: Purine metabolism. Proteins placed by automatic annotation (unreviewed entries).

Sub-pathway: 5-amino-1-(5-phospho-D-ribosyl)imidazole from N(2)-formyl-N(1)-(5-phospho-D-ribosyl)glycinamide
Step 1 of 2: phosphoribosylformylglycinamidine synthase (EC 6.3.5.3). Genes: purS (DJ70_04145, A0A256INT2)
  N(2)-formyl-N(1)-(5-phospho-beta-D-ribosyl)glycinamide + L-glutamine + ATP + H2O = 2-formamido-N(1)-(5-O-phospho-beta-D-ribosyl)acetamidine + L-glutamate + ADP + phosphate + H(+) [RHEA:17129]
Step 1 of 2: phosphoribosylformylglycinamidine synthase (EC 6.3.5.3); glutaminase (EC 3.5.1.2). Genes: purQ (DJ70_04140, A0A256IPN6)
  N(2)-formyl-N(1)-(5-phospho-beta-D-ribosyl)glycinamide + L-glutamine + ATP + H2O = 2-formamido-N(1)-(5-O-phospho-beta-D-ribosyl)acetamidine + L-glutamate + ADP + phosphate + H(+) [RHEA:17129]
  L-glutamine + H2O = L-glutamate + NH4(+) [RHEA:15889]
Step 2 of 2: phosphoribosylformylglycinamidine cyclo-ligase (EC 6.3.3.1). Genes: purM (DJ70_04855, A0A256IMK4)
  2-formamido-N(1)-(5-O-phospho-beta-D-ribosyl)acetamidine + ATP = 5-amino-1-(5-phospho-beta-D-ribosyl)imidazole + ADP + phosphate + H(+) [RHEA:23032]

Sub-pathway: 5-amino-1-(5-phospho-D-ribosyl)imidazole-4-carboxylate from 5-amino-1-(5-phospho-D-ribosyl)imidazole (N5-CAIR route)
Step 1 of 2: 5-(carboxyamino)imidazole ribonucleotide synthase (EC 6.3.4.18). Genes: purK (DJ70_04945, A0A256IML7)
  5-amino-1-(5-phospho-beta-D-ribosyl)imidazole + hydrogencarbonate + ATP = 5-carboxyamino-1-(5-phospho-D-ribosyl)imidazole + ADP + phosphate + 2 H(+) [RHEA:19317]
Step 2 of 2: 5-(carboxyamino)imidazole ribonucleotide mutase (EC 5.4.99.18). Genes: purE (DJ70_02245, A0A256IQC0)
  5-carboxyamino-1-(5-phospho-D-ribosyl)imidazole + H(+) = 5-amino-1-(5-phospho-D-ribosyl)imidazole-4-carboxylate [RHEA:13193]

Sub-pathway: IMP from 5-formamido-1-(5-phospho-D-ribosyl)imidazole-4-carboxamide
Step 1 of 1: IMP cyclohydrolase (EC 3.5.4.10). Genes: purO (DJ70_00115, A0A256ISW0)
  IMP + H2O = 5-formamido-1-(5-phospho-D-ribosyl)imidazole-4-carboxamide [RHEA:18445]

Sub-pathway: N(1)-(5-phospho-D-ribosyl)glycinamide from 5-phospho-alpha-D-ribose 1-diphosphate
Step 1 of 2: amidophosphoribosyltransferase (EC 2.4.2.14). Genes: purF (DJ70_03050, A0A256IQQ8)
  5-phospho-beta-D-ribosylamine + L-glutamate + diphosphate = 5-phospho-alpha-D-ribose 1-diphosphate + L-glutamine + H2O [RHEA:14905]
Step 2 of 2: phosphoribosylamine--glycine ligase (EC 6.3.4.13). Genes: purD (DJ70_16180, A0A256IBK2)
  5-phospho-beta-D-ribosylamine + glycine + ATP = N(1)-(5-phospho-beta-D-ribosyl)glycinamide + ADP + phosphate + H(+) [RHEA:17453]

Not placed at a step:
Other members. Genes: DJ70_14840 (A0A256ICT5), DJ70_09630 (A0A256IID5), DJ70_07520 (A0A256IJK7)
